Organism: Vaccinium macrocarpon
Source: MapMan bin assignment (PLAZA 5.0)

Component psRPL13 (1):
vmacro11967

Component psRPL15 (1):
vmacro10560

Component psRPL17 (1):
vmacro02859

Component psRPL18 (1):
vmacro00585

Component psRPL19 (1):
vmacro14131

Component psRPL21 (1):
vmacro00764

Component psRPL24 (2):
vmacro22727, vmacro22759

Component psRPL27 (1):
vmacro18349

Component psRPL28 (1):
vmacro08530

Component psRPL29 (1):
vmacro07307

Component psRPL31 (1):
vmacro04538

Component psRPL34 (1):
vmacro01548

Component psRPL3 (1):
vmacro13602

Component psRPL35 (1):
vmacro06052

Component psPSRP5 (1):
vmacro08973

Component psPSRP6 (1):
vmacro04612

Component psRPL4 (1):
vmacro14583

Component psRPL5 (1):
vmacro20901

Component psRPL6 (1):
vmacro12207

Component psRPL9 (1):
vmacro14388

Component psRPL10 or mtRPL10 (1):
vmacro04881

MapMan bin: Protein biosynthesis > organelle machinery > plastidial ribosome > large ribosomal subunit proteome
Identifier: 17.7.2.1
Parent bin: Protein biosynthesis > organelle machinery > plastidial ribosome
Child terms with annotated genes: Protein biosynthesis > organelle machinery > plastidial ribosome > large ribosomal subunit proteome > component psRPL13 (1); Protein biosynthesis > organelle machinery > plastidial ribosome > large ribosomal subunit proteome > component psRPL15 (1); Protein biosynthesis > organelle machinery > plastidial ribosome > large ribosomal subunit proteome > component psRPL17 (1); Protein biosynthesis > organelle machinery > plastidial ribosome > large ribosomal subunit proteome > component psRPL18 (1); Protein biosynthesis > organelle machinery > plastidial ribosome > large ribosomal subunit proteome > component psRPL19 (1); Protein biosynthesis > organelle machinery > plastidial ribosome > large ribosomal subunit proteome > component psRPL21 (1); Protein biosynthesis > organelle machinery > plastidial ribosome > large ribosomal subunit proteome > component psRPL24 (2); Protein biosynthesis > organelle machinery > plastidial ribosome > large ribosomal subunit proteome > component psRPL27 (1); Protein biosynthesis > organelle machinery > plastidial ribosome > large ribosomal subunit proteome > component psRPL28 (1); Protein biosynthesis > organelle machinery > plastidial ribosome > large ribosomal subunit proteome > component psRPL29 (1); Protein biosynthesis > organelle machinery > plastidial ribosome > large ribosomal subunit proteome > component psRPL31 (1); Protein biosynthesis > organelle machinery > plastidial ribosome > large ribosomal subunit proteome > component psRPL34 (1); Protein biosynthesis > organelle machinery > plastidial ribosome > large ribosomal subunit proteome > component psRPL3 (1); Protein biosynthesis > organelle machinery > plastidial ribosome > large ribosomal subunit proteome > component psRPL35 (1); Protein biosynthesis > organelle machinery > plastidial ribosome > large ribosomal subunit proteome > component psPSRP5 (1); Protein biosynthesis > organelle machinery > plastidial ribosome > large ribosomal subunit proteome > component psPSRP6 (1); Protein biosynthesis > organelle machinery > plastidial ribosome > large ribosomal subunit proteome > component psRPL4 (1); Protein biosynthesis > organelle machinery > plastidial ribosome > large ribosomal subunit proteome > component psRPL5 (1); Protein biosynthesis > organelle machinery > plastidial ribosome > large ribosomal subunit proteome > component psRPL6 (1); Protein biosynthesis > organelle machinery > plastidial ribosome > large ribosomal subunit proteome > component psRPL9 (1); Protein biosynthesis > organelle machinery > plastidial ribosome > large ribosomal subunit proteome > component psRPL10 or mtRPL10 (1)
